# Galactose metabolism - Desulfocurvibacter africanus subsp. africanus
KEGG pathway daf00052
Organism: Desulfocurvibacter africanus subsp. africanus (Prokaryotes > Bacteria > Thermodesulfobacteriota > Desulfocurvibacter)
Projected from a reference pathway through KEGG orthologs, so not all of it need apply to this organism.
Only part of this genome's gene assignments is listed here.
Class: Metabolism > Carbohydrate metabolism

Reactions:
alpha-D-Glucose <=> alpha-D-Glucose 6-phosphate. ATP + alpha-D-Glucose <=> ADP + alpha-D-Glucose 6-phosphate (R01786, EC 2.7.1.2). Catalysed by glucokinase: Desaf_1509.
D-Glucose 1-phosphate <=> UDP-glucose. UTP + D-Glucose 1-phosphate <=> Diphosphate + UDP-glucose (R00289, EC 2.7.7.9). Catalysed by UTP--glucose-1-phosphate uridylyltransferase: Desaf_0875, Desaf_3280.
D-Glucose 1-phosphate <=> alpha-D-Glucose 6-phosphate (R00959, EC 5.4.2.2). Catalysed by phosphoglucomutase: Desaf_0487; phosphomannomutase / phosphoglucomutase: Desaf_2414.
